Glutathione metabolism in Sphingobium fontiphilum

Class: Sulfur metabolism. Proteins placed by automatic annotation (unreviewed entries).

Member: gamma-glutamyltransferase (EC 2.3.2.2); glutathione gamma-glutamate hydrolase (EC 3.4.19.13). Genes: GGR44_001602 (A0A7W6DLA3)
  an N-terminal (5-L-glutamyl)-[peptide] + an alpha-amino acid = 5-L-glutamyl amino acid + an N-terminal L-alpha-aminoacyl-[peptide] [RHEA:23904]
  an S-substituted glutathione + H2O = an S-substituted L-cysteinylglycine + L-glutamate [RHEA:59468]
  glutathione + H2O = L-cysteinylglycine + L-glutamate [RHEA:28807]
